Organism: Bacteroides finegoldii DSM 17565
Category: Metabolic
Propagated by homology from PW002102

## Description
Escherichia coli can utilize the monosaccharide D-ribose as the sole source of carbon and energy for the cell. A high-affinity ABC transport system transports D-ribose into the cell as unphosphorylated beta-D-ribopyranose. Ribose pyranase converts between the furanose and pyranose forms of beta-D-ribose. D-ribofuranose converts between the alpha and beta anomers quickly and spontaneously. Ribokinase converts D-ribose to the pentose phosphate pathway intermediate, D-ribose 5-phosphate, which can enter the central metabolism pathways to meet the cells needs.

## Reactions among these elements
1. β-D-ribofuranose <=> D-Ribose

## Compounds and other labels in the diagram
Adenosine diphosphate; Adenosine triphosphate; D-Ribose; D-Ribose 5-phosphate; Hydrogen Ion; Phosphate; Protein; Water; β-D-ribofuranose; β-D-Ribopyranose

Pathway: Ribose Degradation (PW340536)